Pathway: Sulfur relay system - Pantoea sp. At-9b
KEGG pathway pao04122
Organism: Pantoea sp. At-9b (Prokaryotes > Bacteria > Enterobacteria > Pantoea)
Derived from the reference map by orthology, which does not show that the pathway is active here.
Class: Genetic Information Processing > Folding, sorting and degradation

Ubiquitin and ubiquitin-like proteins (Ubls) are signalling messengers that control many cellular functions, such as cell proliferation, apoptosis, and DNA repair. It is suggested that Ub-protein modification evolved from prokaryotic sulfurtransfer systems. Molybdenum cofactor (Moco) and thiamin are sulfur-containing cofactors whose biosynthesis includes a key sulfur transfer step that uses unique sulfur carrier proteins, MoaD and ThiS. Ubiquitin, MoaD, and ThiS are all structurally related proteins whose C-termini are activated through adenylation by homologous E1-like enzymes. s2T biosynthesis may share similar chemistry with Moco and thiamin synthesis. In Saccharomyces cerevisiae, Urm1 and Uba4 function as part of a ubl protein conjugation system, though they have sequence homology to bacterial sulfur-transfer enzymes and the ability to function in sulfur transfer.

Interactions and regulation (reference wiring, genes placed by orthology):
* Pat9b_2937 [iscS]/Pat9b_4711 [iscS] activates Pat9b_2934 [TST]/Pat9b_5045 [TST].
* Pat9b_2937 [iscS]/Pat9b_4711 [iscS] activates Pat9b_0250 [tusA].
* Pat9b_0250 [tusA] activates Pat9b_3652 [tusD].
* Pat9b_3652 [tusD] activates Pat9b_3651 [tusC] and Pat9b_1382 [tusE].
* Pat9b_1382 [tusE] activates Pat9b_1520 [mnmA] by binding.
* Pat9b_1171 [moaD] binds Pat9b_1265 [moeB]/Pat9b_5342 [moeZR].
* Pat9b_1171 [moaD] activates Pat9b_1172 [MOCS2B].
* Pat9b_2937 [iscS]/Pat9b_4711 [iscS] activates Pat9b_1265 [moeB]/Pat9b_5342 [moeZR].
* Pat9b_3650 [tusB] activates Pat9b_3651 [tusC].
* Pat9b_2937 [iscS]/Pat9b_4711 [iscS] activates Pat9b_0926 [thiI].

Genes:
* Pat9b_2937: cysteine desulfurase IscS [K04487; EC 2.8.1.7]
* Pat9b_4711: cysteine desulfurase NifS [K04487; EC 2.8.1.7]
* Pat9b_2934: Rhodanese domain protein [K01011; EC 2.8.1.1, 2.8.1.2]
* Pat9b_5045: Rhodanese domain protein [K01011; EC 2.8.1.1, 2.8.1.2]
* Pat9b_0250: SirA family protein [K04085; EC 2.8.1.-]
* Pat9b_3650: sulfur relay protein TusB/DsrH [K07237]
* Pat9b_3651: sulfur relay protein TusC/DsrF [K07236]
* Pat9b_3652: sulfur relay protein TusD/DsrE [K07235; EC 2.8.1.-]
* Pat9b_1382: sulfur relay protein, TusE/DsrC/DsvC family [K11179; EC 2.8.1.-]
* Pat9b_1520: tRNA (5-methylaminomethyl-2-thiouridylate)-methyltransferase [K00566; EC 2.8.1.13]
* Pat9b_1172: molybdopterin biosynthesis MoaE protein [K03635; EC 2.8.1.12]
* Pat9b_1168: molybdenum cofactor biosynthesis protein A [K03639; EC 4.1.99.22]
* Pat9b_1171: molybdopterin converting factor, subunit 1 [K03636]
* Pat9b_1265: molybdopterin synthase sulfurylase MoeB [K21029; EC 2.7.7.80]
* Pat9b_5342: UBA/THIF-type NAD/FAD binding protein [K21147; EC 2.7.7.80, 2.7.7.-, 2.8.1.11, 2.8.1.-]
* Pat9b_1170: molybdenum cofactor biosynthesis protein C [K03637; EC 4.6.1.17]
* Pat9b_0613: molybdenum cofactor synthesis domain protein [K03831; EC 2.7.7.75]
* Pat9b_1169: molybdenum cofactor biosynthesis protein B [K03638; EC 2.7.7.75]
* Pat9b_0926: thiamine biosynthesis/tRNA modification protein ThiI [K03151; EC 2.8.1.4]
* Pat9b_5340: thiamine biosynthesis protein ThiS [K03154]
